Organism: Rattus norvegicus (translated from human by orthology)

Regulation collected from pathway and interaction resources:
1. Phosphorylation at Ser365 by Prkaca [PhosphoSite]; Prkaca [PhosphoSite]
2. Phosphorylation at Tyr386 by Src [SIGNOR; PMID 16251431]
3. Phosphorylation at Tyr442 by Src [SIGNOR; PMID 16251431]

Target: Chrna7
Identifier: Q05941
Protein name: Neuronal acetylcholine receptor subunit alpha-7